Coenzyme metabolism > iron-sulfur cluster assembly machinery > cytosolic CIA system
Vaccinium macrocarpon, MapMan bin assignment (PLAZA 5.0)

Identifier: 7.11.3
Parent bin: Coenzyme metabolism > iron-sulfur cluster assembly machinery
Child terms with annotated genes: Coenzyme metabolism > iron-sulfur cluster assembly machinery > cytosolic CIA system > assembly phase (3); Coenzyme metabolism > iron-sulfur cluster assembly machinery > cytosolic CIA system > transfer phase (7)

Coenzyme metabolism > iron-sulfur cluster assembly machinery > cytosolic CIA system > assembly phase (3):
vmacro12412, vmacro09196, vmacro05566

Coenzyme metabolism > iron-sulfur cluster assembly machinery > cytosolic CIA system > transfer phase (7):
- vmacro00264
- vmacro03626
- vmacro07406
- vmacro17797
- vmacro17833
- vmacro18852
- vmacro23178
